Glycolate biosynthesis in Rhodoferax ferrireducens T118

Class: Organic acid metabolism. Proteins placed by automatic annotation (unreviewed entries).

Sub-pathway: glycolate from 2-phosphoglycolate
Step 1 of 1: phosphoglycolate phosphatase (EC 3.1.3.18). Genes: gph (Rfer_3611, Q21SD9)
  2-phosphoglycolate + H2O = glycolate + phosphate [RHEA:14369]
